MapMan bin: Amino acid metabolism > degradation > branched-chain amino acid > branched-chain alpha-keto acid dehydrogenase complex > E1 2-oxoisovalerate dehydrogenase subcomplex
Species: Lolium perenne
Database: MapMan bin assignment (PLAZA 5.0)
Identifier: 4.2.7.2.1
Parent bin: Amino acid metabolism > degradation > branched-chain amino acid > branched-chain alpha-keto acid dehydrogenase complex
Child terms with annotated genes: Amino acid metabolism > degradation > branched-chain amino acid > branched-chain alpha-keto acid dehydrogenase complex > E1 2-oxoisovalerate dehydrogenase subcomplex > subunit alpha (1)

Amino acid metabolism > degradation > branched-chain amino acid > branched-chain alpha-keto acid dehydrogenase complex > E1 2-oxoisovalerate dehydrogenase subcomplex > subunit alpha (1):
- V3.Lp_chr5_0G6806
